Teichoic acid biosynthesis - Nodularia spumigena
KEGG pathway nsp00552
Organism: Nodularia spumigena (Prokaryotes > Bacteria > Cyanobacteriota > Nodularia)
Derived from the reference map by orthology, which does not show that the pathway is active here.
Class: Metabolism > Glycan biosynthesis and metabolism

Reactions
* di-trans,poly-cis-Undecaprenyl diphosphate => di-trans,poly-cis-Undecaprenyl phosphate. di-trans,poly-cis-Undecaprenyl diphosphate + H2O <=> di-trans,poly-cis-Undecaprenyl phosphate + Orthophosphate (R05627, EC 3.6.1.27). Catalysed by undecaprenyl-diphosphatase: bacA (BMF81_03157).
* UDP-N-acetyl-D-glucosamine + di-trans,poly-cis-Undecaprenyl phosphate => N-Acetyl-alpha-D-glucosaminyl-diphospho-ditrans,octacis-undecaprenol. UDP-N-acetyl-D-glucosamine + di-trans,poly-cis-Undecaprenyl phosphate <=> N-Acetyl-alpha-D-glucosaminyl-diphospho-ditrans,octacis-undecaprenol + UMP (R12859, EC 2.7.8.33). Catalysed by UDP-GlcNAc:undecaprenyl-phosphate/decaprenyl-phosphate GlcNAc-1-phosphate transferase: tagO (BMF81_00950).
* N-Acetyl-alpha-D-glucosaminyl-diphospho-ditrans,octacis-undecaprenol + UDP-N-acetyl-D-mannosamine => N-Acetyl-beta-D-mannosaminyl-(1->4)-N-acetyl-alpha-D-glucosaminyl-diphospho-ditrans,octacis-undecaprenol. UDP-N-acetyl-D-mannosamine + N-Acetyl-alpha-D-glucosaminyl-diphospho-ditrans,octacis-undecaprenol <=> N-Acetyl-beta-D-mannosaminyl-(1->4)-N-acetyl-alpha-D-glucosaminyl-diphospho-ditrans,octacis-undecaprenol + UDP (R06129, EC 2.4.1.187). Catalysed by N-acetylglucosaminyldiphosphoundecaprenol N-acetyl-beta-D-mannosaminyltransferase: tagA (BMF81_01139).
* UDP-D-glucose + 1,2-Diacyl-sn-glycerol => alpha-Glc-DAG. UDP-D-glucose + 1,2-Diacyl-sn-glycerol <=> UDP + alpha-Glc-DAG (R12902, EC 2.4.1.337). Catalysed by 1,2-diacylglycerol 3-alpha-glucosyltransferase: mgs (BMF81_04445).
